Coenzyme metabolism > biotin biosynthesis > bifunctional diaminopelargonic acid (DAPA) aminotransferase and dethiobiotin synthetase
Cardamine hirsuta, MapMan bin assignment (PLAZA 5.0)

Identifier: 7.6.2
Parent bin: Coenzyme metabolism > biotin biosynthesis

Genes assigned to this bin (1):
- CARHR271360
